RNA biosynthesis > RNA polymerase II-dependent transcription > transcription co-activation > SAGA complex > SPT recruitment module > component ADA1
Amborella trichopoda, MapMan bin assignment (PLAZA 5.0)

Identifier: 15.3.4.3.3.2
Parent bin: RNA biosynthesis > RNA polymerase II-dependent transcription > transcription co-activation > SAGA complex > SPT recruitment module

Genes assigned to this bin (2):
- ATR0030G023
- ATR0580G003
